Ubiquinone biosynthesis protein COQ7 homolog (5-demethoxyubiquinone hydroxylase, mitochondrial, COQ7, UniProt Q2TBW2)

Organism: Bos taurus
EC: 1.14.13.-

Function
Catalyzes the hydroxylation of 2-polyprenyl-3-methyl-6-methoxy-1,4-benzoquinol (DMQH2) during ubiquinone biosynthesis. Has also a structural role in the COQ enzyme complex, stabilizing other COQ polypeptides. Involved in lifespan determination in a ubiquinone-independent manner.

Reactions catalysed
2-Hexaprenyl-3-methyl-6-methoxy-1,4 benzoquinone + Oxygen + NADPH + Hydrogen Ion => 2-Hexaprenyl-3-methyl-5-hydroxy-6-methoxy-1,4-benzoquinone + NADP + Water